L-phenylalanine biosynthesis in Marinobacter manganoxydans MnI7-9

Class: Amino-acid biosynthesis. Proteins placed by automatic annotation (unreviewed entries).

Sub-pathway: phenylpyruvate from prephenate
Step 1 of 1: prephenate dehydratase (EC 4.2.1.51); chorismate mutase (EC 5.4.99.5). Genes: KYE_07904 (G6YRX4)
  prephenate + H(+) = 3-phenylpyruvate + CO2 + H2O [RHEA:21648]
  chorismate = prephenate [RHEA:13897]
